Transport, Outer Membrane in Endomicrobium proavitum Rsa215
Subsystem of EMBL GEMs Endomicrobium proavitum Rsa215, a genome-scale metabolic model of Endomicrobium proavitum Rsa215. It holds 4 reactions and 2 genes.
The model file names no subsystems; reactions are grouped by the subsystem or pathway that their identifiers have in BiGG, VMH, KEGG or MetaCyc, so a group may be only a fragment of its pathway.

- Guanine [extracellular space] ⇌ Guanine [periplasm]. Guanine transport via diffusion (extracellular to periplasm), encoded by WP_052570521.1 or WP_052571155.1.
- KDO(2)-lipid IV(A) [periplasm] → KDO(2)-lipid IV(A) [extracellular space]. KDO(2)-lipid IV A transport via vector (periplasm to extracellular), no gene assigned.
- Nitrogen [extracellular space] ⇌ Nitrogen [periplasm]. Nitrogen exchange, diffusion (extra-organism to periplasm), encoded by WP_052570521.1 or WP_052571155.1.
- Toluene [extracellular space] ⇌ Toluene [periplasm]. Toluene  outer membrane porin transport, encoded by WP_052570521.1 or WP_052571155.1.